Pathway: Teichoic acid biosynthesis - Pseudomonas moorei
KEGG pathway pmor00552
Organism: Pseudomonas moorei (Prokaryotes > Bacteria > other Gammaproteobacteria > Pseudomonas)
Genes are placed on KEGG's reference pathway by orthology. The organism may not use every step.
Class: Metabolism > Glycan biosynthesis and metabolism

Reactions
  di-trans,poly-cis-Undecaprenyl diphosphate => di-trans,poly-cis-Undecaprenyl phosphate. di-trans,poly-cis-Undecaprenyl diphosphate + H2O <=> di-trans,poly-cis-Undecaprenyl phosphate + Orthophosphate (R05627, EC 3.6.1.27). Catalysed by undecaprenyl-diphosphatase: PMm318_A44730, PMm318_A51610.
  UDP-N-acetyl-alpha-D-glucosamine => UDP-2-acetamido-4-dehydro-2,6-dideoxyglucose. UDP-N-acetyl-alpha-D-glucosamine <=> UDP-2-acetamido-4-dehydro-2,6-dideoxyglucose + H2O (R10266, EC 4.2.1.135). Catalysed by UDP-N-acetylglucosamine 4,6-dehydratase: PMm318_A27970.
